Organism: Amborella trichopoda
Source: MapMan bin assignment (PLAZA 5.0)

CAF1 complex (5):
ATR0026G039, ATR0304G001, ATR0743G043, ATR1098G157, ATR1136G147

FACT complex (3):
ATR0982G001, ATR1120G139, ATR0787G014

HIRA complex (3):
ATR0584G207, ATR0815G026, ATR0820G249

Subgroup 4 (1):
ATR0691G218

Subgroup 5 (1):
ATR0733G114

Subgroup 6 (2):
ATR0026G064, ATR0665G271

Subgroup 7 (2):
ATR0564G339, ATR0307G045

MapMan bin: Chromatin organisation > histone chaperone activities
Identifier: 12.2
Parent bin: Chromatin organisation
Child terms with annotated genes: Chromatin organisation > histone chaperone activities > CAF1 histone chaperone complex (5); Chromatin organisation > histone chaperone activities > FACT histone chaperone complex (3); Chromatin organisation > histone chaperone activities > HIRA histone chaperone complex (3); Chromatin organisation > histone chaperone activities > histone chaperone (ASF1) (1); Chromatin organisation > histone chaperone activities > histone chaperone (NASP) (1); Chromatin organisation > histone chaperone activities > histone chaperone (NAP) (2); Chromatin organisation > histone chaperone activities > histone chaperone (NRP) (2)
